Organism: Calamus simplicifolius
Source: MapMan bin assignment (PLAZA 5.0)

Genes assigned to this bin (2):
- CALSI_Maker00008529
- CALSI_Maker00037321

MapMan bin: Coenzyme metabolism > pyridoxalphosphate biosynthesis > salvage biosynthetic pathway > pyridoxal kinase (SNO1/SOS4)
Identifier: 7.7.2.1
Parent bin: Coenzyme metabolism > pyridoxalphosphate biosynthesis > salvage biosynthetic pathway
